Phosphatidylglycerol biosynthesis in Halomonas fontilapidosi

Class: Phospholipid metabolism. Proteins placed by automatic annotation (unreviewed entries).

Sub-pathway: phosphatidylglycerol from CDP-diacylglycerol
Step 2 of 2: phosphatidylglycerophosphatase (EC 3.1.3.27). Genes: FHR95_002219 (A0A7W5DKJ3), FHR95_001789 (A0A7W5DL95)
  a 1,2-diacyl-sn-glycero-3-phospho-(1'-sn-glycero-3'-phosphate) + H2O = a 1,2-diacyl-sn-glycero-3-phospho-(1'-sn-glycerol) + phosphate [RHEA:33751]
